# Sulfur metabolism - Metallosphaera hakonensis JCM 8857 = DSM 7519
KEGG pathway mhk00920
Organism: Metallosphaera hakonensis JCM 8857 = DSM 7519 (Prokaryotes > Archaea > Thermoproteota > Metallosphaera)
Derived from the reference map by orthology, which does not show that the pathway is active here.
Class: Metabolism > Energy metabolism

Sulfur oxidation, tetrathionate intermediate (S4I) pathway, thiosulfate => sulfur + sulfate + thiosulfate (module M00984, complete in this genome)
1. Thiosulfate => Tetrathionate. 2 Thiosulfate + Decylubiquinone <=> Tetrathionate + Decylubiquinol (R07177, EC 1.8.5.2). Catalysed by thiosulfate dehydrogenase (quinone) small subunit: DFR87_04435; thiosulfate dehydrogenase (quinone) large subunit: DFR87_04440.
2. Tetrathionate => Sulfur + Thiosulfate + Sulfate. Tetrathionate + H2O <=> Thiosulfate + Sulfur + Sulfate + H+ (R13400, EC 3.12.1.-). Catalysed by tetrathionate hydrolase: DFR87_02490.

Further reactions
- O-Succinyl-L-homoserine + Hydrogen sulfide => Succinate + L-Homocysteine. O-Succinyl-L-homoserine + Hydrogen sulfide <=> L-Homocysteine + Succinate (R01288, EC 2.5.1.48). Catalysed by cystathionine gamma-synthase: DFR87_03110.
- Hydrogen sulfide => Polysulfide. n Hydrogen sulfide + n Quinone <=> Polysulfide + n Hydroquinone (R10152, EC 1.8.5.4). Catalysed by sulfide:quinone oxidoreductase: DFR87_03820, DFR87_04515, DFR87_08190, DFR87_12085.
- Methanethiol => Hydrogen sulfide. Methanethiol + Oxygen + H2O <=> Hydrogen sulfide + Formaldehyde + Hydrogen peroxide (R01851, EC 1.8.3.4). Catalysed by methanethiol oxidase: DFR87_00480.
- Thiosulfate => Sulfite. Thiosulfate + Cyanide ion <=> Sulfite + Thiocyanate (R01931, EC 2.8.1.1). Catalysed by thiosulfate/3-mercaptopyruvate sulfurtransferase: DFR87_04500.
- Sulfur => Hydrogen sulfide. Hydrogen sulfide + NAD+ <=> Sulfur + NADH + H+ (R10419, EC 1.8.1.18). Catalysed by CoA-dependent NAD(P)H sulfur oxidoreductase: DFR87_08085.
- Sulfur => Hydrogen sulfide. Hydrogen sulfide + NADP+ <=> Sulfur + NADPH + H+ (R10438, EC 1.8.1.18). Catalysed by CoA-dependent NAD(P)H sulfur oxidoreductase: DFR87_08085.

Modules complete in this genome
- Sulfur oxidation, tetrathionate intermediate (S4I) pathway, thiosulfate => sulfur + sulfate + thiosulfate (M00984)
- Sulfur reduction, sulfur => sulfide (M00986)
